L-threonine biosynthesis in Paenibacillus phyllosphaerae

Class: Amino-acid biosynthesis. Proteins placed by automatic annotation (unreviewed entries).

Sub-pathway: L-threonine from L-aspartate
Step 1 of 5: aspartate kinase (EC 2.7.2.4). Genes: FHS18_001216 (A0A7W5AVA4), FHS18_001501 (A0A7W5AVX2)
  L-aspartate + ATP = 4-phospho-L-aspartate + ADP [RHEA:23776]
Step 3 of 5: homoserine dehydrogenase (EC 1.1.1.3). Genes: FHS18_001977 (A0A7W5AWS2)
  L-homoserine + NADP(+) = L-aspartate 4-semialdehyde + NADPH + H(+) [RHEA:15761]
Step 4 of 5: homoserine kinase (EC 2.7.1.39). Genes: thrB (FHS18_001978, A0A7W5FM49)
  L-homoserine + ATP = O-phospho-L-homoserine + ADP + H(+) [RHEA:13985]
Step 5 of 5: threonine synthase (EC 4.2.3.1). Genes: FHS18_001558 (A0A7W5AWR1)
  O-phospho-L-homoserine + H2O = L-threonine + phosphate [RHEA:10840]
